Organism: Oryza alta
Source: MapMan bin assignment (PLAZA 5.0)

Genes assigned to this bin (1):
- GWHGAZTO075294

MapMan bin: Cellular respiration > oxidative phosphorylation > ATP synthase complex > membrane MF0 subcomplex > subunit ATP6
Identifier: 2.4.6.1.7
Parent bin: Cellular respiration > oxidative phosphorylation > ATP synthase complex > membrane MF0 subcomplex
